# Galactose metabolism - Sphingopyxis macrogoltabida 203
KEGG pathway smaz00052
Organism: Sphingopyxis macrogoltabida 203 (Prokaryotes > Bacteria > Alphaproteobacteria > Sphingopyxis)
The steps and any description are KEGG's general ones. This genome's genes are matched to them by orthology.
Class: Metabolism > Carbohydrate metabolism

[Reactions]
- UDP-alpha-D-galactose <=> UDP-glucose. UDP-glucose <=> UDP-alpha-D-galactose (R00291, EC 5.1.3.2). Catalysed by UDP-glucose 4-epimerase: LH19_15550, LH19_01980.
- alpha-D-Glucose <=> alpha-D-Glucose 6-phosphate. ATP + alpha-D-Glucose <=> ADP + alpha-D-Glucose 6-phosphate (R01786, EC 2.7.1.2). Catalysed by glucokinase: LH19_07290.
- D-Glucose 1-phosphate <=> UDP-glucose. UTP + D-Glucose 1-phosphate <=> Diphosphate + UDP-glucose (R00289, EC 2.7.7.9). Catalysed by UTP--glucose-1-phosphate uridylyltransferase: LH19_22525, LH19_01235.
